Organism: Fragaria vesca
Source: MapMan bin assignment (PLAZA 5.0)

Component (3):
FvH4_2g17240, FvH4_5g06060, FvH4_1g25790

Key scaffold component (2):
FvH4_4g35300, FvH4_6g49790

Associated component SAP18 (2):
FvH4_7g12660 FvH4_5g01190

Associated component SAP30 (2):
FvH4_2g40250, FvH4_5g02810

Associated component HDC1/Rxt3 (1):
FvH4_1g25880

MapMan bin: Chromatin organisation > post-translational histone modification > histone deacetylation > HD1 histone deacetylase family > class-I histone deacetylase activities > SNL-HDA19 histone deacetylase complex
Identifier: 12.3.2.1.1.2
Parent bin: Chromatin organisation > post-translational histone modification > histone deacetylation > HD1 histone deacetylase family > class-I histone deacetylase activities
Child terms with annotated genes: Chromatin organisation > post-translational histone modification > histone deacetylation > HD1 histone deacetylase family > class-I histone deacetylase activities > SNL-HDA19 histone deacetylase complex > deacetylase component HDA19 (3); Chromatin organisation > post-translational histone modification > histone deacetylation > HD1 histone deacetylase family > class-I histone deacetylase activities > SNL-HDA19 histone deacetylase complex > key scaffold component SNL (2); Chromatin organisation > post-translational histone modification > histone deacetylation > HD1 histone deacetylase family > class-I histone deacetylase activities > SNL-HDA19 histone deacetylase complex > associated component SAP18 (2); Chromatin organisation > post-translational histone modification > histone deacetylation > HD1 histone deacetylase family > class-I histone deacetylase activities > SNL-HDA19 histone deacetylase complex > associated component SAP30 (2); Chromatin organisation > post-translational histone modification > histone deacetylation > HD1 histone deacetylase family > class-I histone deacetylase activities > SNL-HDA19 histone deacetylase complex > associated component HDC1/Rxt3 (1)
